Clusters of the STRING functional association network
Organism: Thalassiosira pseudonana

SOUL haem-binding protein: B8BTQ3_THAPS, B8C0B7_THAPS, B8C108_THAPS, B8C764_THAPS, B8LDD6_THAPS
Mixed, incl. Armadillo-like helical: B8BV60_THAPS, B8BZS3_THAPS, B8C882_THAPS, B8C8J2_THAPS, B8CBH4_THAPS
aspartyl-tRNA aminoacylation, and Glycoside hydrolase/deacetylase, beta/alpha-barrel: THAPS_6988, THAPS_263203, B8BRC4_THAPS, B8C3R6_THAPS, CDA1
Mixed, incl. AP2/ERF domain superfamily, and Thioredoxin-like superfamily: THAPS_23421, B8BYD9_THAPS, B8C6B5_THAPS, B8CB99_THAPS, B8CCT6_THAPS
Mixed, incl. Mpv17 / PMP22 family , and Short calmodulin-binding motif containing conserved Ile and Gln residues.: B8BVX7_THAPS, B8C946_THAPS, B8CB50_THAPS, B8CDY8_THAPS, B8LBT7_THAPS, B8LE98_THAPS
Mixed, incl. asparaginyl-tRNA aminoacylation, and 3 exoribonuclease family, domain 2: B8BRA8_THAPS, B8C097_THAPS, B8C1C5_THAPS, B8C1D1_THAPS, B8C1K1_THAPS, B8CGM3_THAPS
Uncharacterized: B8C423_THAPS, B8C435_THAPS, B8C727_THAPS, B8CAJ9_THAPS, B8LEX4_THAPS
Mixed, incl. Voltage-gated hydrogen channel 1, and Pleckstrin homology domain: B8C329_THAPS, B8C4X2_THAPS, B8C5V8_THAPS, B8C6U0_THAPS, B8CAT1_THAPS, B8CBA8_THAPS
Uncharacterized: THAPS_10816, THAPS_11038, B8CCX7_THAPS, B8LDX4_THAPS, B8LEE1_THAPS
YebC-like, and Elongation factor 4: B8BPV6_THAPS, B8BUP1_THAPS, B8BV13_THAPS, THAPSDRAFT_454, B8C5V4_THAPS
Mostly uncharacterized, incl. Kinase: B8C211_THAPS, B8C792_THAPS, B8C8R0_THAPS, B8CBN2_THAPS, B8CBN4_THAPS, B8CER4_THAPS
Uncharacterized: THAPSDRAFT_990, B8BVU3_THAPS, B8BX89_THAPS, B8BX90_THAPS, B8C3V7_THAPS
Mixed, incl. Zinc finger C2H2-type: B8BQ50_THAPS, B8BVW4_THAPS, B8C9Q8_THAPS, B8C9R2_THAPS, B8LE16_THAPS
cysteine-tRNA ligase activity, and rRNA (guanine) methyltransferase activity: THAPS_15539, THAPS_7330, THAPSDRAFT_951, B8CEW7_THAPS, B8CG43_THAPS
Mixed, incl. 3 exoribonuclease family, domain 2, and rRNA (guanine-N7-)-methyltransferase activity: THAPS_25388, B8BU42_THAPS, B8BU92_THAPS, B8C7U5_THAPS, B8CC22_THAPS
Preribosome, and rRNA processing: THAPS_6835, THAPS_15424, RT4, THAPS_7265, THAPS_23337, B8BS21_THAPS, B8BS83_THAPS, B8BSS5_THAPS, B8BU98_THAPS, B8BUB4_THAPS, B8BV99_THAPS, B8BVA9_THAPS, B8BWB8_THAPS, B8BWU5_THAPS, B8BX16_THAPS, B8BXI2_THAPS, B8BYV6_THAPS, B8BZ39_THAPS, B8BZI9_THAPS, B8BZQ9_THAPS, GPB1, B8C0M8_THAPS, B8C0X5_THAPS, B8C0X8_THAPS, B8C1F2_THAPS, B8C288_THAPS, B8C2I4_THAPS, B8C2J2_THAPS, B8C2N1_THAPS, B8C2N4_THAPS, B8C494_THAPS, B8C4V0_THAPS, B8C4V9_THAPS, B8C514_THAPS, B8C5B0_THAPS, B8C5B5_THAPS, L7Ae, B8C5R0_THAPS, B8C5W2_THAPS, B8C6X0_THAPS, B8C7P5_THAPS, RS1, B8C934_THAPS, B8CA74_THAPS, B8CA80_THAPS, B8CAA0_THAPS, B8CAZ6_THAPS, B8CBC2_THAPS, B8CCP7_THAPS, B8CCQ0_THAPS, B8CD65_THAPS, B8CE26_THAPS, B8CEM8_THAPS, B8CFL4_THAPS, B8CG12_THAPS, B8CGG5_THAPS, B8LCG3_THAPS, B8LD76_THAPS, B8LDC4_THAPS, B8LEK4_THAPS
Small-subunit processome, and rRNA processing in the nucleus and cytosol: THAPS_6835, RT4, THAPS_23337, B8BS21_THAPS, B8BS83_THAPS, B8BU98_THAPS, B8BUB4_THAPS, B8BV99_THAPS, B8BVA9_THAPS, B8BX16_THAPS, B8BXI2_THAPS, B8BYV6_THAPS, B8BZ39_THAPS, B8BZI9_THAPS, B8BZQ9_THAPS, GPB1, B8C0M8_THAPS, B8C0X5_THAPS, B8C0X8_THAPS, B8C1F2_THAPS, B8C288_THAPS, B8C2I4_THAPS, B8C2J2_THAPS, B8C2N1_THAPS, B8C2N4_THAPS, B8C4V0_THAPS, B8C4V9_THAPS, B8C5B0_THAPS, B8C5B5_THAPS, L7Ae, B8C5W2_THAPS, B8C6X0_THAPS, B8C7P5_THAPS, RS1, B8C934_THAPS, B8CA74_THAPS, B8CA80_THAPS, B8CAA0_THAPS, B8CBC2_THAPS, B8CCP7_THAPS, B8CCQ0_THAPS, B8CD65_THAPS, B8CE26_THAPS, B8CEM8_THAPS, B8CFL4_THAPS, B8CG12_THAPS, B8CGG5_THAPS, B8LCG3_THAPS, B8LD76_THAPS, B8LEK4_THAPS
Small-subunit processome, and Ribosome biogenesis in eukaryotes: RT4, THAPS_23337, B8BS21_THAPS, B8BS83_THAPS, B8BU98_THAPS, B8BUB4_THAPS, B8BV99_THAPS, B8BVA9_THAPS, B8BXI2_THAPS, B8BYV6_THAPS, B8BZI9_THAPS, B8BZQ9_THAPS, GPB1, B8C0M8_THAPS, B8C0X5_THAPS, B8C0X8_THAPS, B8C288_THAPS, B8C2I4_THAPS, B8C2N4_THAPS, B8C4V0_THAPS, B8C4V9_THAPS, B8C5B0_THAPS, B8C5B5_THAPS, L7Ae, B8C5W2_THAPS, B8C6X0_THAPS, B8C7P5_THAPS, RS1, B8CA74_THAPS, B8CA80_THAPS, B8CAA0_THAPS, B8CBC2_THAPS, B8CCP7_THAPS, B8CCQ0_THAPS, B8CD65_THAPS, B8CE26_THAPS, B8CEM8_THAPS, B8CFL4_THAPS, B8CG12_THAPS, B8CGG5_THAPS, B8LCG3_THAPS, B8LD76_THAPS, B8LEK4_THAPS
Small-subunit processome, and Ribosome biogenesis in eukaryotes: RT4, THAPS_23337, B8BS21_THAPS, B8BS83_THAPS, B8BU98_THAPS, B8BV99_THAPS, B8BVA9_THAPS, B8BXI2_THAPS, B8BYV6_THAPS, B8BZI9_THAPS, B8BZQ9_THAPS, GPB1, B8C0M8_THAPS, B8C0X5_THAPS, B8C288_THAPS, B8C2N4_THAPS, B8C4V0_THAPS, B8C4V9_THAPS, B8C5B0_THAPS, B8C5B5_THAPS, L7Ae, B8C5W2_THAPS, B8C6X0_THAPS, B8C7P5_THAPS, B8CA74_THAPS, B8CA80_THAPS, B8CAA0_THAPS, B8CBC2_THAPS, B8CCQ0_THAPS, B8CD65_THAPS, B8CEM8_THAPS, B8CFL4_THAPS, B8CG12_THAPS, B8CGG5_THAPS, B8LCG3_THAPS, B8LD76_THAPS, B8LEK4_THAPS
Small-subunit processome, and Ribosome biogenesis in eukaryotes: RT4, THAPS_23337, B8BS21_THAPS, B8BS83_THAPS, B8BU98_THAPS, B8BV99_THAPS, B8BVA9_THAPS, B8BXI2_THAPS, B8BYV6_THAPS, B8BZI9_THAPS, B8BZQ9_THAPS, GPB1, B8C0X5_THAPS, B8C288_THAPS, B8C4V0_THAPS, B8C4V9_THAPS, B8C5B0_THAPS, B8C5B5_THAPS, L7Ae, B8C5W2_THAPS, B8C6X0_THAPS, B8C7P5_THAPS, B8CA74_THAPS, B8CAA0_THAPS, B8CBC2_THAPS, B8CCQ0_THAPS, B8CEM8_THAPS, B8CFL4_THAPS, B8CGG5_THAPS, B8LCG3_THAPS, B8LD76_THAPS, B8LEK4_THAPS
Small-subunit processome, and tRNA transport: RT4, THAPS_23337, B8BS83_THAPS, B8BU98_THAPS, B8BV99_THAPS, B8BVA9_THAPS, B8BXI2_THAPS, B8BYV6_THAPS, B8BZQ9_THAPS, GPB1, B8C0X5_THAPS, B8C4V0_THAPS, B8C4V9_THAPS, B8C5B5_THAPS, B8C5W2_THAPS, B8C6X0_THAPS, B8C7P5_THAPS, B8CA74_THAPS, B8CAA0_THAPS, B8CCQ0_THAPS, B8CEM8_THAPS, B8CFL4_THAPS, B8CGG5_THAPS, B8LCG3_THAPS, B8LD76_THAPS, B8LEK4_THAPS
Small-subunit processome: RT4, B8BVA9_THAPS, B8BXI2_THAPS, B8BYV6_THAPS, B8C0X5_THAPS, B8C6X0_THAPS, B8CA74_THAPS, B8CAA0_THAPS, B8CCQ0_THAPS, B8CEM8_THAPS, B8CFL4_THAPS, B8LD76_THAPS, B8LEK4_THAPS
Noc complex, and Small-subunit processome: B8BVA9_THAPS, B8BXI2_THAPS, B8C0X5_THAPS, B8C6X0_THAPS, B8CFL4_THAPS
90S preribosome, and NUC153 domain: THAPS_23337, B8BS83_THAPS, B8BU98_THAPS, B8BV99_THAPS, B8BZQ9_THAPS, GPB1, B8C4V0_THAPS, B8C4V9_THAPS, B8C5B5_THAPS, B8C5W2_THAPS, B8C7P5_THAPS, B8CGG5_THAPS, B8LCG3_THAPS
Mixed, incl. Dip2/Utp12 Family, and Pwp2p-containing subcomplex of 90S preribosome: B8BS83_THAPS, B8BV99_THAPS, B8C4V0_THAPS, B8C5W2_THAPS, B8C7P5_THAPS, B8LCG3_THAPS
Mixed, incl. NUC153 domain, and tRNA transport: B8BU98_THAPS, B8BZQ9_THAPS, B8C4V9_THAPS, B8C5B5_THAPS, B8CGG5_THAPS
Box C/D RNP complex, and H/ACA ribonucleoprotein complex, subunit Nhp2-like: B8BS21_THAPS, B8BZI9_THAPS, B8C288_THAPS, B8C5B0_THAPS, L7Ae, B8CBC2_THAPS
Mixed, incl. NUC153 domain, and RNA helicase, DEAD-box type, Q motif: THAPS_6835, B8BZ39_THAPS, B8C1F2_THAPS, B8C2J2_THAPS, B8C2N1_THAPS, B8C934_THAPS
Preribosome, small subunit precursor, and Krr1, KH1 domain: THAPS_15424, THAPS_7265, B8BSS5_THAPS, B8BWB8_THAPS, B8BWU5_THAPS, B8C494_THAPS, B8C514_THAPS, B8C5R0_THAPS, B8CAZ6_THAPS, B8LDC4_THAPS
Preribosome, small subunit precursor: THAPS_7265, B8BSS5_THAPS, B8BWB8_THAPS, B8C5R0_THAPS, B8LDC4_THAPS
Mixed, incl. Ribosomal large subunit biogenesis, and 16S rRNA methyltransferase RsmB/F: THAPS_263182, THAPS_29018, THAPS_263321, THAPS_23354, B8BPY1_THAPS, B8BPY5_THAPS, B8BQ23_THAPS, B8BQF8_THAPS, B8BQI2_THAPS, B8BRK0_THAPS, B8BRW1_THAPS, B8BRY7_THAPS, B8BS87_THAPS, B8BSJ7_THAPS, B8BSY4_THAPS, B8BTD6_THAPS, B8BUG1_THAPS, B8BUV2_THAPS, B8BV35_THAPS, B8BVR0_THAPS, B8BVY3_THAPS, B8BWA6_THAPS, B8BWE3_THAPS, B8BXM4_THAPS, B8BY61_THAPS, B8BYU5_THAPS, B8BZ28_THAPS, B8BZC4_THAPS, B8BZR6_THAPS, RL30, B8C0T2_THAPS, B8C0X6_THAPS, B8C1L9_THAPS, B8C1V6_THAPS, B8C2L6_THAPS, B8C3X0_THAPS, B8C4B1_THAPS, B8C4R4_THAPS, B8C4S3_THAPS, B8C552_THAPS, B8C562_THAPS, B8C5H8_THAPS, B8C624_THAPS, B8C677_THAPS, B8C8D6_THAPS, B8CAU3_THAPS, eIF6, B8CCL1_THAPS, B8CCM3_THAPS, B8CE55_THAPS, B8CG69_THAPS, B8LCP9_THAPS, B8LE81_THAPS
Mixed, incl. Ribosomal large subunit biogenesis, and 16S rRNA methyltransferase RsmB/F: THAPS_29018, THAPS_23354, B8BPY1_THAPS, B8BPY5_THAPS, B8BQ23_THAPS, B8BQF8_THAPS, B8BQI2_THAPS, B8BRK0_THAPS, B8BRW1_THAPS, B8BRY7_THAPS, B8BS87_THAPS, B8BSJ7_THAPS, B8BTD6_THAPS, B8BUG1_THAPS, B8BUV2_THAPS, B8BV35_THAPS, B8BVR0_THAPS, B8BVY3_THAPS, B8BWA6_THAPS, B8BWE3_THAPS, B8BXM4_THAPS, B8BYU5_THAPS, B8BZ28_THAPS, B8BZC4_THAPS, B8BZR6_THAPS, RL30, B8C0T2_THAPS, B8C0X6_THAPS, B8C1L9_THAPS, B8C1V6_THAPS, B8C3X0_THAPS, B8C4B1_THAPS, B8C4R4_THAPS, B8C4S3_THAPS, B8C552_THAPS, B8C562_THAPS, B8C5H8_THAPS, B8C624_THAPS, B8C677_THAPS, B8C8D6_THAPS, B8CAU3_THAPS, eIF6, B8CCL1_THAPS, B8CCM3_THAPS, B8CE55_THAPS, B8CG69_THAPS, B8LCP9_THAPS, B8LE81_THAPS
Ribosomal large subunit biogenesis, and 16S rRNA methyltransferase RsmB/F: THAPS_23354, B8BPY1_THAPS, B8BPY5_THAPS, B8BQ23_THAPS, B8BQF8_THAPS, B8BQI2_THAPS, B8BRK0_THAPS, B8BRW1_THAPS, B8BRY7_THAPS, B8BS87_THAPS, B8BSJ7_THAPS, B8BTD6_THAPS, B8BUG1_THAPS, B8BUV2_THAPS, B8BV35_THAPS, B8BVR0_THAPS, B8BVY3_THAPS, B8BWA6_THAPS, B8BXM4_THAPS, B8BYU5_THAPS, B8BZC4_THAPS, B8BZR6_THAPS, RL30, B8C0T2_THAPS, B8C0X6_THAPS, B8C1L9_THAPS, B8C1V6_THAPS, B8C4B1_THAPS, B8C4R4_THAPS, B8C4S3_THAPS, B8C552_THAPS, B8C562_THAPS, B8C5H8_THAPS, B8C624_THAPS, B8C677_THAPS, B8C8D6_THAPS, B8CAU3_THAPS, eIF6, B8CCL1_THAPS, B8CCM3_THAPS, B8CG69_THAPS, B8LCP9_THAPS, B8LE81_THAPS
Ribosomal large subunit biogenesis, and GTP-binding protein, orthogonal bundle domain superfamily: B8BPY1_THAPS, B8BPY5_THAPS, B8BQF8_THAPS, B8BQI2_THAPS, B8BRK0_THAPS, B8BRY7_THAPS, B8BS87_THAPS, B8BSJ7_THAPS, B8BUG1_THAPS, B8BUV2_THAPS, B8BV35_THAPS, B8BVY3_THAPS, B8BWA6_THAPS, B8BXM4_THAPS, B8BYU5_THAPS, B8BZR6_THAPS, RL30, B8C0T2_THAPS, B8C0X6_THAPS, B8C1L9_THAPS, B8C1V6_THAPS, B8C4B1_THAPS, B8C4R4_THAPS, B8C4S3_THAPS, B8C562_THAPS, B8C5H8_THAPS, B8C624_THAPS, B8C677_THAPS, B8C8D6_THAPS, B8CAU3_THAPS, eIF6, B8CCL1_THAPS, B8CG69_THAPS, B8LCP9_THAPS, B8LE81_THAPS
Preribosome, large subunit precursor, and Brix domain: B8BPY1_THAPS, B8BPY5_THAPS, B8BQF8_THAPS, B8BQI2_THAPS, B8BRK0_THAPS, B8BRY7_THAPS, B8BSJ7_THAPS, B8BUG1_THAPS, B8BV35_THAPS, B8BVY3_THAPS, B8BWA6_THAPS, B8BXM4_THAPS, B8BYU5_THAPS, B8BZR6_THAPS, B8C0T2_THAPS, B8C0X6_THAPS, B8C4B1_THAPS, B8C4R4_THAPS, B8C562_THAPS, B8C8D6_THAPS, eIF6, B8CCL1_THAPS, B8CG69_THAPS, B8LCP9_THAPS, B8LE81_THAPS
Preribosome, large subunit precursor, and Brix domain: B8BPY5_THAPS, B8BQI2_THAPS, B8BRY7_THAPS, B8BSJ7_THAPS, B8BUG1_THAPS, B8BV35_THAPS, B8BVY3_THAPS, B8BXM4_THAPS, B8C0T2_THAPS, B8C0X6_THAPS, B8C4B1_THAPS, B8C4R4_THAPS, B8C562_THAPS, B8C8D6_THAPS, eIF6, B8CCL1_THAPS, B8CG69_THAPS, B8LCP9_THAPS, B8LE81_THAPS
Preribosome, large subunit precursor, and Mature ribosome assembly: B8BPY5_THAPS, B8BQI2_THAPS, B8BRY7_THAPS, B8BSJ7_THAPS, B8BV35_THAPS, B8C0T2_THAPS, B8C0X6_THAPS, B8C4B1_THAPS, B8C4R4_THAPS, B8C562_THAPS, B8C8D6_THAPS, eIF6, B8CG69_THAPS, B8LCP9_THAPS
Maturation of LSU-rRNA from tricistronic rRNA transcript (SSU-rRNA, 5.8S rRNA, LSU-rRNA), and Preribosome, large subunit precursor: B8BRY7_THAPS, B8C0X6_THAPS, B8C4R4_THAPS, B8C562_THAPS, B8C8D6_THAPS, B8CG69_THAPS
Mixed, incl. Ribosomal protein L24e-related, and NOG1, N-terminal helical domain: B8BS87_THAPS, RL30, B8C4S3_THAPS, B8C624_THAPS, B8C677_THAPS
Mixed, incl. Histone-binding protein RBBP4, N-terminal, and CBF/Mak21 family: THAPS_23354, B8BQ23_THAPS, B8BRW1_THAPS, B8BZC4_THAPS, B8C552_THAPS
